8128 (GEMsforTrophicLevels): Beta oxidation of unsaturated fatty acids (n-7) (peroxisomal)
Organism: Oreochromis niloticus
8 reactions and 9 genes.

reaction | equation | compartment | EC | gene rule | PMID
HMR_3356 | (13Z)-eicosenoyl-CoA + O2 => H2O2 + trans,cis-2,13-eicosadienoyl-CoA | peroxisome | 1.3.3.6 | acox3 or acox1 | -
HMR_3357 | H2O + trans,cis-2,13-eicosadienoyl-CoA => 3(S)-hydroxy-13-cis-eicosenoyl-CoA | peroxisome | 4.2.1.17 | (hadhab or hadhaa) and eci2 and eci1 and ehhadh | -
HMR_3358 | 3(S)-hydroxy-13-cis-eicosenoyl-CoA + NAD+ => 3-oxo-13-cis-eicosenoyl-CoA + H+ + NADH | peroxisome | 1.1.1.35, 1.1.1.211 | hsd17b4 and ehhadh | -
HMR_3359 | 3-oxo-13-cis-eicosenoyl-CoA + CoA => acetyl-CoA + cis-vaccenoyl-CoA | peroxisome | 2.3.1.16 | myo5b | -
HMR_3360 | cis-vaccenoyl-CoA + O2 => H2O2 + trans,cis-octadeca-2,11-dienoyl-CoA | peroxisome | 1.3.3.6 | acox3 or acox1 | -
HMR_3361 | H2O + trans,cis-octadeca-2,11-dienoyl-CoA => (S)-3-hydroxy-11-cis-octadecenoyl-CoA | peroxisome | 4.2.1.17 | (hadhab or hadhaa) and eci2 and eci1 and ehhadh | -
HMR_3362 | (S)-3-hydroxy-11-cis-octadecenoyl-CoA + NAD+ => 3-oxo-11-cis-octadecenoyl-CoA + H+ + NADH | peroxisome | 1.1.1.35, 1.1.1.211 | hsd17b4 and ehhadh | -
HMR_3363 | 3-oxo-11-cis-octadecenoyl-CoA + CoA => acetyl-CoA + palmitoleoyl-CoA | peroxisome | 2.3.1.16 | myo5b | -